Valine, leucine and isoleucine degradation in Kibdelosporangium phytohabitans KLBMP1111
Subsystem of EMBL GEMs Kibdelosporangium phytohabitans KLBMP1111, a genome-scale metabolic model of Kibdelosporangium phytohabitans KLBMP1111. It holds 5 reactions and 3 genes.
The model file names no subsystems; reactions are grouped by the subsystem or pathway that their identifiers have in BiGG, VMH, KEGG or MetaCyc, so a group may be only a fragment of its pathway.

reaction | equation | compartment | EC | gene rule | PMID
ECOAH12: 3-hydroxyacyl-CoA dehydratase (3-hydroxyisobutyryl-CoA) (mitochondria) | H2O + 2-Methylprop-2-enoyl-CoA -> (S)-3-Hydroxyisobutyryl-CoA | cytosol | 4.2.1.17 | - | -
ECOAH9ir: 2 Methylprop 2 enoyl CoA  2 Methylbut 2 enoyl CoA | H2O + Trans-2-Methylbut-2-enoyl-CoA <-> (S)-3-Hydroxy-2-methylbutyryl-CoA | cytosol | 4.2.1.17 | WP_054288488.1 or WP_054295104.1 | -
HACD9: 3 hydroxyacyl CoA dehydrogenase  2 Methylacetoacetyl CoA | NAD+ + (S)-3-Hydroxy-2-methylbutyryl-CoA <-> H+ + NADH + 2-Methyl-3-acetoacetyl-CoA | cytosol | 1.1.1.35 | - | -
MACCOAT: 2-Methylacetyl-CoA thiolase | CoA + 2-Methyl-3-acetoacetyl-CoA -> Acetyl-CoA + Propanoyl-CoA | cytosol | 2.3.1.9 | WP_054288543.1 | -
OIVD3: 2-oxoisovalerate dehydrogenase (acylating; 3-methyl-2-oxopentanoate) | (S)-3-Methyl-2-oxopentanoate + CoA + NAD+ -> CO2 + NADH + 2-Methylbutanoyl-CoA | cytosol | 1.2.1.25 | - | -

Genes: WP_054288488.1, WP_054295104.1, WP_054288543.1